Arginine and proline metabolism in Nitrosomonas mobilis
Subsystem of EMBL GEMs Nitrosomonas mobilis, a genome-scale metabolic model of Nitrosomonas mobilis. It holds 26 reactions and 23 genes.
The model file names no subsystems; reactions are grouped by the subsystem or pathway that their identifiers have in BiGG, VMH, KEGG or MetaCyc, so a group may be only a fragment of its pathway.

1. Acetylornithine transaminase, EC 2.6.1.11
   N2-Acetyl-L-ornithine + 2-Oxoglutarate ⇌ N-Acetyl-L-glutamate 5-semialdehyde + L-Glutamate  (cytosol)
   Genes: WP_090287517.1

2. N-acetyl-g-glutamyl-phosphate reductase, EC 1.2.1.38
   N-Acetyl-L-glutamate 5-semialdehyde + NADP+ + Phosphate ⇌ N-Acetyl-L-glutamyl 5-phosphate + H+ + NADPH  (cytosol)
   Genes: WP_090283898.1

3. N-acetylornithine deacetylase
   N-Acetyl-L-glutamate 5-semialdehyde + H2O → Acetate + L-Glutamate 5-semialdehyde  (cytosol)

4. L-glutamate 5-semialdehyde dehydratase (spontaneous)
   L-Glutamate 5-semialdehyde → 1-Pyrroline-5-carboxylate + H+ + H2O  (cytosol)
   Genes: none (spontaneous)

5. 1-pyrroline-5-carboxylate dehydrogenase, EC 1.5.1.12
   1-Pyrroline-5-carboxylate + 2 H2O + NAD+ → L-Glutamate + H+ + NADH  (cytosol)
   Genes: WP_090283545.1

6. N-acetylglutamate synthase, EC 2.3.1.1
   Acetyl-CoA + L-Glutamate → N-Acetyl-L-glutamate + CoA + H+  (cytosol)
   Genes: WP_090285850.1 or WP_090286898.1

7. Acetylglutamate kinase, EC 2.7.2.8
   N-Acetyl-L-glutamate + ATP → N-Acetyl-L-glutamyl 5-phosphate + ADP  (cytosol)
   Genes: WP_090285136.1

8. Glutamate 5-kinase, EC 2.7.2.11
   ATP + L-Glutamate → ADP + L-Glutamate 5-phosphate  (cytosol)
   Genes: WP_090288556.1

9. Glutamate-5-semialdehyde dehydrogenase, EC 1.2.1.41
   L-Glutamate 5-phosphate + H+ + NADPH → L-Glutamate 5-semialdehyde + NADP+ + Phosphate  (cytosol)
   Genes: WP_090288523.1

10. Pyrroline-5-carboxylate reductase, EC 1.5.1.2
   1-Pyrroline-5-carboxylate + 2 H+ + NADPH → NADP+ + L-Proline  (cytosol)
   Genes: WP_090287754.1

11. Proline dehydrogenase, EC 1.5.99.8
   FAD + L-Proline → 1-Pyrroline-5-carboxylate + FADH2 + H+  (cytosol)
   Genes: WP_090283545.1

12. Aminopeptidase (pro-gly)
   H2O + L-Prolinylglycine → Glycine + L-Proline  (cytosol)
   Genes: WP_090286049.1 or WP_090288105.1

13. Carbamoyl-phosphate synthase (glutamine-hydrolysing), EC 6.3.5.5
   2 ATP + L-Glutamine + H2O + Bicarbonate → 2 ADP + Carbamoyl phosphate + L-Glutamate + 2 H+ + Phosphate  (cytosol)
   Genes: WP_090285430.1 or WP_090285432.1 or (WP_090285430.1 and WP_090285432.1)

14. Ornithine carbamoyltransferase, EC 2.1.3.3
   Carbamoyl phosphate + Ornithine ⇌ L-Citrulline + H+ + Phosphate  (cytosol)
   Genes: WP_090287746.1

15. Argininosuccinate synthase, EC 6.3.4.5
   L-Aspartate + ATP + L-Citrulline → AMP + N(omega)-(L-Arginino)succinate + H+ + Diphosphate  (cytosol)
   Genes: WP_090287748.1

16. Argininosuccinate lyase, EC 4.3.2.1
   N(omega)-(L-Arginino)succinate ⇌ L-Arginine + Fumarate  (cytosol)
   Genes: WP_090285383.1

17. Arginine decarboxylase, EC 4.1.1.19
   L-Arginine + H+ → Agmatine + CO2  (cytosol)
   Genes: WP_090287007.1

18. Agmatinase, EC 3.5.3.11
   Agmatine + H2O → Putrescine + Urea  (cytosol)
   Genes: WP_090287005.1

19. Putrescine Transaminase, EC 2.6.1.82
   2-Oxoglutarate + Putrescine → 4-Aminobutanal + L-Glutamate  (cytosol)
   Genes: WP_090284848.1

20. Aminobutyraldehyde dehydrogenase, EC 1.2.1.3
   4-Aminobutanal + H2O + NAD+ → 4-Aminobutanoate + 2 H+ + NADH  (cytosol)
   Genes: WP_090286995.1

21. 4-aminobutyrate transaminase, EC 2.6.1.19
   4-Aminobutanoate + 2-Oxoglutarate → L-Glutamate + Succinic semialdehyde  (cytosol)
   Genes: WP_090287517.1

22. Succinate-semialdehyde dehydrogenase (NAD), EC 1.2.1.24
   H2O + NAD+ + Succinic semialdehyde → 2 H+ + NADH + Succinate  (cytosol)
   Genes: WP_090288670.1

23. Succinate-semialdehyde dehydrogenase (NADP), EC 1.2.1.79
   H2O + NADP+ + Succinic semialdehyde → 2 H+ + NADPH + Succinate  (cytosol)
   Genes: WP_090288670.1

24. Ornithine cyclodeaminase, EC 4.3.1.12
   Ornithine → Ammonium + L-Proline  (cytosol)
   Genes: WP_090288045.1

25. Ornithine Decarboxylase, EC 4.1.1.17
   H+ + Ornithine → CO2 + Putrescine  (cytosol)
   Genes: WP_090283829.1

26. Ornithine transaminase, EC 2.6.1.13
   2-Oxoglutarate + Ornithine → L-Glutamate + L-Glutamate 5-semialdehyde  (cytosol)
   Genes: WP_090284848.1

Genes: WP_090287517.1, WP_090286995.1, WP_090285136.1, WP_090285850.1, WP_090286898.1, WP_090287005.1, WP_090283898.1, WP_090286049.1, WP_090288105.1, WP_090287007.1, WP_090285383.1, WP_090287748.1, WP_090285430.1, WP_090285432.1, WP_090288523.1, WP_090288556.1, WP_090287746.1, WP_090288045.1, WP_090283829.1, WP_090284848.1, WP_090283545.1, WP_090287754.1, WP_090288670.1